Organism: Capsella grandiflora
Source: PlantRegMap
Method: promoter motif matches that lie in conserved elements or pass the FunTFBS conservation filter

Targets with a motif in a conserved element (9):
Cagra.0417s0003 Cagra.1671s0164 Cagra.0483s0032 Cagra.0716s0051 Cagra.3418s0015 Cagra.19572s0006 Cagra.3474s0005 Cagra.1085s0031 Cagra.5497s0017

Regulon: Cagra.9217s0012 targets
